S-adenosylmethioninamine biosynthesis in Bacillus nakamurai

Class: Amine and polyamine biosynthesis. Proteins placed by automatic annotation (unreviewed entries).

Sub-pathway: S-adenosylmethioninamine from S-adenosyl-L-methionine
Step 1 of 1: adenosylmethionine decarboxylase (EC 4.1.1.50). Genes: speH (AXI58_03920, A0A150F313)
  S-adenosyl-L-methionine + H(+) = S-adenosyl 3-(methylsulfanyl)propylamine + CO2 [RHEA:15981]
